One subsystem of AGORA2 Centipeda periodontii DSM 2778, a genome-scale metabolic model of Centipeda periodontii DSM 2778, version 2.01: 20 reactions and 11 genes.

reaction | equation | compartment | EC | gene rule | PMID
(R)-2,3-Dihydroxy-3-methylpentanoate:NADP+ oxidoreductase | (R)-2,3-Dihydroxy-3-methylpentanoate + Nicotinamide adenine dinucleotide phosphate <=> (R)-3-Hydroxy-3-methyl-2-oxopentanoate + proton + Nicotinamide adenine dinucleotide phosphate - reduced | cytosol | 1.1.1.86 | HMPREF9081_RS11915 | -
(S)-2-Aceto-2-hydroxybutanoate isomerase | (S)-2-Aceto-2-hydroxybutanoate <=> (R)-3-Hydroxy-3-methyl-2-oxopentanoate | cytosol | 1.1.1.86, 5.4.99.3 | HMPREF9081_RS11915 | -
dihydroxy-acid dehydratase (2,3-dihydroxy-3-methylbutanoate) | (R)-2,3-Dihydroxy-3-methylbutanoate => 3-methyl-2-oxobutanoate + Water | cytosol | 4.2.1.9 | HMPREF9081_RS06600 | -
3-methyl-2-oxobutanoate synthase | 3-Carboxy-3-hydroxy-4-methylpentanoate + Coenzyme A + proton <=> 3-methyl-2-oxobutanoate + Acetyl-CoA + Water | cytosol | 2.3.3.13, 4.1.3.12 | HMPREF9081_RS10275 | -
Valine Transaminase | 2-Oxoglutarate + L-valine <=> 3-methyl-2-oxobutanoate + L-glutamate | cytosol | 2.6.1.42, 2.6.1.6 | HMPREF9081_RS11185 | -
Isoleucine Transaminase | 2-Oxoglutarate + L-isoleucine <=> 3-methyl-2-oxopentanoate + L-glutamate | cytosol | 2.6.1.42 | HMPREF9081_RS11185 | -
2-oxoisovalerate dehydrogenase (acylating; 3-methyl-2-oxopentanoate) | 3-methyl-2-oxopentanoate + Coenzyme A + Nicotinamide adenine dinucleotide => 2-methylbutanoyl-CoA(4-) + Carbon dioxide + Nicotinamide adenine dinucleotide - reduced | cytosol | 1.2.1.25 | - | -
Leucine Transaminase | 2-Oxoglutarate + L-leucine <=> 4-methyl-2-oxopentanoate + L-glutamate | cytosol | 2.6.1.42, 2.6.1.6, 2.6.1.67 | HMPREF9081_RS11185 | -
2-oxoisovalerate dehydrogenase (acylating; 4-methyl-2-oxopentaoate) | 4-methyl-2-oxopentanoate + Coenzyme A + Nicotinamide adenine dinucleotide <=> Carbon dioxide + Isovaleryl-CoA + Nicotinamide adenine dinucleotide - reduced | cytosol | 1.2.1.25 | - | -
Dihydroxy-acid dehydratase (2,3-dihydroxy-3-methylpentanoate) | (R)-2,3-Dihydroxy-3-methylpentanoate => 3-methyl-2-oxopentanoate + Water | cytosol | 4.2.1.9 | HMPREF9081_RS06600 | -
3-isopropylmalate dehydrogenase (EC 1.1.1.85) | 3-Carboxy-2-hydroxy-4-methylpentanoate + Nicotinamide adenine dinucleotide <=> 3-Carboxy-4-methyl-2-oxopentanoate + proton + Nicotinamide adenine dinucleotide - reduced | cytosol | 1.1.1.85 | HMPREF9081_RS11900 | -
3-isopropylmalate dehydratase | 3-Carboxy-2-hydroxy-4-methylpentanoate <=> 2-Isopropylmaleate + Water | cytosol | 4.2.1.33 | HMPREF9081_RS11905 or HMPREF9081_RS11910 or (HMPREF9081_RS11910 and HMPREF9081_RS11905) | -
2-isopropylmalate hydratase | 2-Isopropylmaleate + Water <=> 3-Carboxy-3-hydroxy-4-methylpentanoate | cytosol | 4.2.1.33 | HMPREF9081_RS11905 or HMPREF9081_RS11910 or (HMPREF9081_RS11905 and HMPREF9081_RS11910) | -
ketol-acid reductoisomerase (2,3-dihydroxy-3-methylbutanoate) | (R)-2,3-Dihydroxy-3-methylbutanoate + Nicotinamide adenine dinucleotide phosphate <=> (S)-2-Acetolactate + proton + Nicotinamide adenine dinucleotide phosphate - reduced | cytosol | 1.1.1.86 | HMPREF9081_RS11915 | -
2-Acetolactate pyruvate-lyase (carboxylating) | (S)-2-Acetolactate + Thiamine diphosphate <=> Hydroxy ethyl Thiamin diphosphate + Pyruvate | cytosol | 2.2.1.6 | (HMPREF9081_RS03830 or HMPREF9081_RS04450) and (HMPREF9081_RS04455 or HMPREF9081_RS11920) | -
(S)-2-Aceto-2-hydroxybutanoate pyruvate-lyase (carboxylating) | 2-Oxobutanoate + Hydroxy ethyl Thiamin diphosphate <=> (S)-2-Aceto-2-hydroxybutanoate + Thiamine diphosphate | cytosol | 2.2.1.6 | (HMPREF9081_RS03830 or HMPREF9081_RS04450) and (HMPREF9081_RS11920 or HMPREF9081_RS04455) | -
pyruvatethiamin diphosphate acetaldehydetransferase | proton + Pyruvate + Thiamine diphosphate => Carbon dioxide + Hydroxy ethyl Thiamin diphosphate | cytosol | 2.2.1.6 | (HMPREF9081_RS04450 or HMPREF9081_RS03830) and (HMPREF9081_RS11920 or HMPREF9081_RS04455) | -
(S)-2-Acetolactate isomerase | (S)-2-Acetolactate <=> 2-Oxo-3-hydroxyisovalerate | cytosol | 5.4.99.3, 1.1.1.86 | HMPREF9081_RS11915 | -
ketol-acid reductoisomerase (2,3-dihydroxy-3-methylbutanoate) | (R)-2,3-Dihydroxy-3-methylbutanoate + Nicotinamide adenine dinucleotide phosphate <=> 2-Oxo-3-hydroxyisovalerate + proton + Nicotinamide adenine dinucleotide phosphate - reduced | cytosol | 1.1.1.86 | HMPREF9081_RS11915 | -
Methylmalonyl Coenzyme A Decarboxylase | proton + (S)-methylmalonyl-CoA(5-) => Carbon dioxide + Propanoyl-CoA | cytosol | 4.1.1.9 | - | -

Subsystem: Valine, leucine, and isoleucine metabolism